Organism: Mycobacterium vicinigordonae. Proteins placed by automatic annotation (unreviewed entries).

Sub-pathway: D-alanine from L-alanine
Step 1 of 1: alanine racemase (EC 5.1.1.1). Genes: H0P51_05555 (A0A7D6HVH4)
  L-alanine = D-alanine [RHEA:20249]

Pathway: D-alanine biosynthesis (amino-acid biosynthesis) in Mycobacterium vicinigordonae.
